Cytoskeleton organisation
Trifolium pratense, MapMan bin assignment (PLAZA 5.0)

Identifier: 20
Child terms with annotated genes: Cytoskeleton organisation > microtubular network (120); Cytoskeleton organisation > microfilament network (117); Cytoskeleton organisation > actin and tubulin folding (24); Cytoskeleton organisation > nuclear dynamics (19); Cytoskeleton organisation > plastid movement (14); Cytoskeleton organisation > cytoskeleton-plasma membrane-cell wall interface (5); Cytoskeleton organisation > endoplasmic reticulum-cytoskeleton-plasma membrane interface (12)

Cytoskeleton organisation > microtubular network (120):
TPR.G10071, TPR.G10485, TPR.G11605, TPR.G11836, TPR.G11958, TPR.G12331, TPR.G12513, TPR.G12609, TPR.G12809, TPR.G12939, TPR.G1294, TPR.G13004, TPR.G13569, TPR.G13700, TPR.G13913, TPR.G14268, TPR.G14295, TPR.G1446, TPR.G14586, TPR.G14602, TPR.G14773, TPR.G15675, TPR.G15791, TPR.G1608, TPR.G16159,
TPR.G16212, TPR.G16257, TPR.G16589, TPR.G16719, TPR.G1704, TPR.G17736, TPR.G17781, TPR.G17948, TPR.G18094, TPR.G18240, TPR.G1901, TPR.G19561, TPR.G21133, TPR.G21246, TPR.G21543, TPR.G22383, TPR.G22429, TPR.G23002, TPR.G23077, TPR.G23361, TPR.G23393, TPR.G2343, TPR.G24354, TPR.G24467, TPR.G24721,
TPR.G24839, TPR.G25803, TPR.G25828, TPR.G2588, TPR.G25906, TPR.G26027, TPR.G26799, TPR.G26873, TPR.G26941, TPR.G26979, TPR.G27196, TPR.G27714, TPR.G27834, TPR.G2787, TPR.G27941, TPR.G28760, TPR.G28978, TPR.G29484, TPR.G29632, TPR.G29775, TPR.G29891, TPR.G30046, TPR.G30247, TPR.G30290, TPR.G30370,
TPR.G3101, TPR.G31722, TPR.G32177, TPR.G3224, TPR.G32663, TPR.G32706, TPR.G33202, TPR.G33746, TPR.G33802, TPR.G33956, TPR.G33983, TPR.G34245, TPR.G34436, TPR.G34551, TPR.G34552, TPR.G34715, TPR.G34738, TPR.G35592, TPR.G35787, TPR.G36528, TPR.G36732, TPR.G36939, TPR.G37194, TPR.G37430, TPR.G3751,
TPR.G40034, TPR.G40218, TPR.G4215, TPR.G4421, TPR.G4706, TPR.G5733, TPR.G5778, TPR.G588, TPR.G5885, TPR.G5939, TPR.G6308, TPR.G6594, TPR.G6941, TPR.G7853, TPR.G8149, TPR.G8220, TPR.G8227, TPR.G9138, TPR.G9231, TPR.G9609

Cytoskeleton organisation > microfilament network (117):
- TPR.G333
- TPR.G3639
- TPR.G39218
- TPR.G13543
- TPR.G22971
- TPR.G364
- TPR.G28752
- TPR.G24264
- TPR.G28989
- TPR.G4106
- TPR.G9045
- TPR.G17243
- TPR.G2142
- TPR.G2022
- TPR.G14612
- TPR.G33191
- TPR.G24722
- TPR.G18655
- TPR.G14489
- TPR.G10047
- TPR.G12842
- TPR.G34609
- TPR.G24810
- TPR.G23465
- TPR.G18774
- TPR.G33121
- TPR.G9020
- TPR.G9918
- TPR.G11226
- TPR.G30961
- TPR.G15059
- TPR.G21182
- TPR.G3566
- TPR.G38367
- TPR.G6282
- TPR.G37071
- TPR.G18150
- TPR.G23477
- TPR.G12056
- TPR.G11254
- TPR.G28105
- TPR.G6336
- TPR.G5611
- TPR.G24316
- TPR.G32350
- TPR.G6980
- TPR.G27017
- TPR.G26821
- TPR.G37095
- TPR.G16409
- TPR.G16923
- TPR.G5223
- TPR.G30801
- TPR.G30854
- TPR.G32287
- TPR.G4789
- TPR.G23153
- TPR.G6066
- TPR.G24317
- TPR.G19832
- TPR.G14035
- TPR.G22851
- TPR.G18711
- TPR.G34591
- TPR.G6764
- TPR.G39824
- TPR.G6976
- TPR.G24352
- TPR.G40706
- TPR.G37911
- TPR.G1348
- TPR.G32864
- TPR.G6673
- TPR.G36837
- TPR.G16960
- TPR.G13881
- TPR.G19051
- TPR.G38847
- TPR.G13818
- TPR.G6927
- TPR.G1136
- TPR.G13131
- TPR.G13093
- TPR.G39181
- TPR.G30648
- TPR.G29098
- TPR.G34313
- TPR.G11902
- TPR.G25239
- TPR.G12166
- TPR.G29432
- TPR.G33524
- TPR.G34931
- TPR.G34710
- TPR.G23747
- TPR.G11424
- TPR.G34851
- TPR.G17521
- TPR.G23513
- TPR.G26084
- TPR.G25701
- TPR.G38288
- TPR.G17323
- TPR.G18965
- TPR.G8559
- TPR.G11839
- TPR.G29736
- TPR.G5109
- TPR.G39018
- TPR.G30735
- TPR.G3740
- TPR.G18204
- TPR.G9442
- TPR.G5400
- TPR.G28627
- TPR.G26116
- TPR.G5431

Cytoskeleton organisation > actin and tubulin folding (24):
- TPR.G19644
- TPR.G30807
- TPR.G15574
- TPR.G2420
- TPR.G24123
- TPR.G27823
- TPR.G28959
- TPR.G31719
- TPR.G34618
- TPR.G6200
- TPR.G25531
- TPR.G4726
- TPR.G8855
- TPR.G12811
- TPR.G20618
- TPR.G31895
- TPR.G12907
- TPR.G26547
- TPR.G13287
- TPR.G36870
- TPR.G11653
- TPR.G9697
- TPR.G17519
- TPR.G4058

Cytoskeleton organisation > nuclear dynamics (19):
TPR.G10013, TPR.G15931, TPR.G16690, TPR.G25035, TPR.G25545, TPR.G26020, TPR.G2623, TPR.G2672, TPR.G28965, TPR.G32551, TPR.G33265, TPR.G34099, TPR.G34626, TPR.G35461, TPR.G3699, TPR.G37955, TPR.G4495, TPR.G50, TPR.G7321

Cytoskeleton organisation > plastid movement (14):
TPR.G12405, TPR.G12831, TPR.G14602, TPR.G16546, TPR.G24155, TPR.G2702, TPR.G32039, TPR.G3373, TPR.G3756, TPR.G38863, TPR.G509, TPR.G7965, TPR.G9463, TPR.G9795

Cytoskeleton organisation > cytoskeleton-plasma membrane-cell wall interface (5):
- TPR.G18598
- TPR.G20277
- TPR.G23217
- TPR.G23525
- TPR.G28054

Cytoskeleton organisation > endoplasmic reticulum-cytoskeleton-plasma membrane interface (12):
TPR.G14948, TPR.G16923, TPR.G25759, TPR.G25873, TPR.G2712, TPR.G31426, TPR.G32287, TPR.G37636, TPR.G39087, TPR.G39673, TPR.G4949, TPR.G4983
